RNA processing > pre-mRNA splicing > spliceosome-associated non-snRNP MOS4-associated complex (MAC) > associated components > component MOS2
Lupinus albus, MapMan bin assignment (PLAZA 5.0)

Identifier: 16.2.5.2.8
Parent bin: RNA processing > pre-mRNA splicing > spliceosome-associated non-snRNP MOS4-associated complex (MAC) > associated components

Genes assigned to this bin (1):
- Lalb_Chr20g0109201
